# Exopolysaccharide biosynthesis - Hyphomicrobium denitrificans ATCC 51888
KEGG pathway hdn00543
Organism: Hyphomicrobium denitrificans ATCC 51888 (Prokaryotes > Bacteria > Alphaproteobacteria > Hyphomicrobium)
Genes are placed on KEGG's reference pathway by orthology. The organism may not use every step.
Class: Metabolism > Glycan biosynthesis and metabolism

Extracellular polysaccharides or exopolysaccharides (EPS) are diverse macromolecules synthesized by microorganisms and secreted into the surrounding environment. Major parts of biofilms for bacterial communities are formed by exopolysaccharides, such as colonic acid, alginate, Psl polysaccharide, poly-N-acetyl-glucosamine and vibrio polysaccharide. Other examples of EPSs include amylovoran and stewartan in plant-pathogenic bacteria, as well as industrially used xanthan.

Genes:
* Hden_0440: putative colanic acid biosynthesis acetyltransferase WcaF [K03818; EC 2.3.1.-]
* Hden_0757: Serine O-acetyltransferase [K00640; EC 2.3.1.30]
* Hden_1796: serine O-acetyltransferase [K00640; EC 2.3.1.30]
